# Butanoate metabolism - Thiolapillus brandeum
KEGG pathway tbn00650
Organism: Thiolapillus brandeum (Prokaryotes > Bacteria > other Gammaproteobacteria > Thiolapillus)
Genes are placed on KEGG's reference pathway by orthology. The organism may not use every step.
Class: Metabolism > Carbohydrate metabolism

## Reactions
Acetyl-CoA <=> Acetoacetyl-CoA. 2 Acetyl-CoA <=> CoA + Acetoacetyl-CoA (R00238, EC 2.3.1.9). Catalysed by acetyl-CoA C-acetyltransferase: TBH_C1747.
Succinate <=> Fumarate. Quinone + Succinate <=> Hydroquinone + Fumarate (R02164, EC 1.3.5.1). Catalysed by succinate dehydrogenase flavoprotein subunit: TBH_C0862; succinate dehydrogenase iron-sulfur subunit: TBH_C0863; succinate dehydrogenase cytochrome b subunit: TBH_C0860; succinate dehydrogenase membrane anchor subunit: TBH_C0861.
Pyruvate => (S)-2-Acetolactate. (S)-2-Acetolactate + CO2 <=> 2 Pyruvate (R00226, EC 2.2.1.6). Catalysed by acetolactate synthase I/II/III large subunit: TBH_C1785, TBH_C1830; acetolactate synthase I/III small subunit: TBH_C1829.
Pyruvate => Acetyl-CoA. 2 Reduced ferredoxin + Acetyl-CoA + CO2 + 2 H+ <=> 2 Oxidized ferredoxin + Pyruvate + CoA (R01196, EC 1.2.7.1). Catalysed by pyruvate-ferredoxin/flavodoxin oxidoreductase: TBH_C0804, TBH_C0894.
Butanal => Butanoyl-CoA. Butanal + CoA + NAD+ <=> Butanoyl-CoA + NADH + H+ (R01172, EC 1.2.1.10, 1.2.1.87). Catalysed by acetaldehyde/propanal dehydrogenase: TBH_C0929.
Crotonoyl-CoA <=> (S)-3-Hydroxybutanoyl-CoA. (S)-3-Hydroxybutanoyl-CoA <=> Crotonoyl-CoA + H2O (R03026, EC 4.2.1.17). Catalysed by 3-hydroxyacyl-CoA dehydrogenase / enoyl-CoA hydratase / 3-hydroxybutyryl-CoA epimerase: TBH_C1748.
(S)-3-Hydroxybutanoyl-CoA <=> Acetoacetyl-CoA. (S)-3-Hydroxybutanoyl-CoA + NAD+ <=> Acetoacetyl-CoA + NADH + H+ (R01975, EC 1.1.1.35). Catalysed by 3-hydroxyacyl-CoA dehydrogenase / enoyl-CoA hydratase / 3-hydroxybutyryl-CoA epimerase: TBH_C1748.
(S)-3-Hydroxybutanoyl-CoA <=> (R)-3-Hydroxybutanoyl-CoA (R03276, EC 5.1.2.3). Catalysed by 3-hydroxyacyl-CoA dehydrogenase / enoyl-CoA hydratase / 3-hydroxybutyryl-CoA epimerase: TBH_C1748.
